# Lysine degradation - Actinoalloteichus hoggarensis
KEGG pathway ahg00310
Organism: Actinoalloteichus hoggarensis (Prokaryotes > Bacteria > Actinomycetota > Actinoalloteichus)
The steps and any description are KEGG's general ones. This genome's genes are matched to them by orthology.
Class: Metabolism > Amino acid metabolism

Reactions:
- 5-Oxopentanoate <=> Glutarate. 5-Oxopentanoate + NAD+ + H2O <=> Glutarate + NADH + H+ (R02401, EC 1.2.1.20). Catalysed by succinate-semialdehyde dehydrogenase / glutarate-semialdehyde dehydrogenase: gabD2 (AHOG_10970).
- (S)-2-Hydroxyglutarate => 2-Oxoglutarate. (S)-2-Hydroxyglutarate + Quinone <=> 2-Oxoglutarate + Hydroquinone (R12217, EC 1.1.5.13). Catalysed by (S)-2-hydroxyglutarate dehydrogenase: lhgO (AHOG_00660).
- Glutaryl-CoA => Crotonoyl-CoA. Glutaryl-CoA + Electron-transferring flavoprotein <=> Crotonoyl-CoA + Reduced electron-transferring flavoprotein + CO2 (R02488, EC 1.3.8.6). Catalysed by glutaryl-CoA dehydrogenase: acdA4 (AHOG_26655).
- Crotonoyl-CoA => (S)-3-Hydroxybutanoyl-CoA. (S)-3-Hydroxybutanoyl-CoA <=> Crotonoyl-CoA + H2O (R03026, EC 4.2.1.17). Catalysed by enoyl-CoA hydratase: AHOG_06140.
- Acetoacetyl-CoA => Acetyl-CoA. 2 Acetyl-CoA <=> CoA + Acetoacetyl-CoA (R00238, EC 2.3.1.9). Catalysed by acetyl-CoA C-acetyltransferase: fadA1 (AHOG_03670), AHOG_06920.
- Enzyme N6-(dihydrolipoyl)lysine => Enzyme N6-(lipoyl)lysine. Enzyme N6-(dihydrolipoyl)lysine + NAD+ <=> Enzyme N6-(lipoyl)lysine + NADH + H+ (R07618, EC 1.8.1.4). Catalysed by dihydrolipoyl dehydrogenase: lpd (AHOG_23000), lpdC (AHOG_05855).
- 4-Trimethylammoniobutanal => 4-Trimethylammoniobutanoate. 4-Trimethylammoniobutanal + NAD+ + H2O <=> 4-Trimethylammoniobutanoate + NADH + H+ (R03283, EC 1.2.1.3). Catalysed by aldehyde dehydrogenase (NAD+): ald1 (AHOG_07450), aldA (AHOG_25250), puuC (AHOG_13525).
